# External stimuli response > pathogen > pattern-triggered immunity (PTI) network > bacterial elicitor response > FLS2-BAK1 flagellin receptor complex > co-receptor kinase component (BAK1)

Organism: Arabidopsis thaliana
Source: MapMan bin assignment (PLAZA 5.0)

Genes assigned to this bin (5):
BAK1, SERK1, SERK2, SERK4, SERK5

Identifier: 26.9.1.1.1.2
Parent bin: External stimuli response > pathogen > pattern-triggered immunity (PTI) network > bacterial elicitor response > FLS2-BAK1 flagellin receptor complex
